KBase model GCF_000767275.2: Reactions with no subsystem (part 1 of 2)
Organism: Fervidobacterium islandicum
208 reactions and 152 genes.

reaction | equation | compartment | EC | gene rule | PMID
rxn10298_c0: palmitoyl-lipoteichoic acid synthesis (n=24), linked, glucose substituted | 24 UDP-glucose + Palmitoyllipoteichoic acid (n=24), linked, unsubstituted ⇌ 24 UDP + Palmitoyllipoteichoic acid (n=24), linked, glucose substituted | cytosol | 2.4.1.52 | NA23_RS05515 | -
rxn05250_c0: FACOAL160(ISO) | ATP + CoA + fa6 → PPi + AMP + fa6coa | cytosol | 6.2.1.3 | NA23_RS00530 | -
rxn10219_c0: isohexadecanoyl-1-acylglycerol-3-phosphate O-acyltransferase | fa6coa + 1-isohexadecanoyl-sn-glycerol 3-phosphate → CoA + H+ + 1,2-diisohexadecanoyl-sn-glycerol 3-phosphate | cytosol | 2.3.1.51 | NA23_RS06590 | -
rxn10225_c0: isohexadecanoyl-phosphatidate cytidylyltransferase | CTP + 1,2-diisohexadecanoyl-sn-glycerol 3-phosphate ⇌ PPi + H+ + CDP-1,2-diisohexadecanoylglycerol | cytosol | 2.7.7.41 | NA23_RS00340 | -
rxn10264_c0: isohexadecanoyl-CDPdiacylglycerol:sn-glycerol-3-phosphate 3-phosphatidyltransferase | Glycerol-3-phosphate + CDP-1,2-diisohexadecanoylglycerol ⇌ CMP + Diisohexadecanoylphosphatidylglycerophosphate | cytosol | 2.7.8.5 | NA23_RS08190 | -
rxn10270_c0: isohexadecanoyl-Phosphatidylglycerophosphate phosphohydrolase | H2O + Diisohexadecanoylphosphatidylglycerophosphate → Phosphate + H+ + Diisohexadecanoylphosphatidylglycerol | cytosol | 3.1.3.27 | NA23_RS03220 | -
rxn10258_c0: isohexadecanoyl-Diacylglycerol kinase | ATP + 1,2-Diisohexadecanoyl-sn-glycerol ⇌ ADP + 1,2-diisohexadecanoyl-sn-glycerol 3-phosphate | cytosol | 2.7.1.107 | NA23_RS05615 | -
rxn10210_c0: isohexadecanoyl-glycerol-3-phosphate O-acyltransferase | Glycerol-3-phosphate + fa6coa → CoA + 1-isohexadecanoyl-sn-glycerol 3-phosphate | cytosol | 2.3.1.15 | NA23_RS05305 | -
rxn05456_c0: 14-methyl-pentadecanoyl-ACP:[acyl-carrier-protein] transferase | CoA + 2 H+ + 14-methyl-pentadecanoyl-ACP ⇌ fa6coa + ACP | cytosol | 2.3.1.0 | NA23_RS04340 | -
rxn05457_c0: [Acyl-carrier-protein] acetyltransferase | CoA + Myristoyl-ACP ⇌ Myristoyl-CoA + ACP | cytosol | - | NA23_RS04340 | -
rxn10203_c0: myristoyl-glycerol-3-phosphate O-acyltransferase | Glycerol-3-phosphate + Myristoyl-CoA → CoA + 1-tetradecanoyl-sn-glycerol 3-phosphate | cytosol | 2.3.1.15 | NA23_RS05305 | -
rxn10212_c0: myristoyl-1-acylglycerol-3-phosphate O-acyltransferase | H+ + Myristoyl-CoA + 1-tetradecanoyl-sn-glycerol 3-phosphate → CoA + 1,2-ditetradecanoyl-sn-glycerol 3-phosphate | cytosol | 2.3.1.51 | NA23_RS06590 | -
rxn05459_c0: stearyl-ACP:[acyl-carrier-protein] transferase | CoA + H+ + Octodecanoyl-ACP ⇌ strcoa + ACP | cytosol | 2.3.1.3 | NA23_RS04340 | -
rxn10213_c0: stearoyl-1-acylglycerol-3-phosphate O-acyltransferase | H+ + strcoa + 1-octadecanoyl-sn-glycerol 3-phosphate → CoA + 1,2-dioctadecanoyl-sn-glycerol 3-phosphate | cytosol | 2.3.1.51 | NA23_RS06590 | -
rxn05453_c0: 13-methyl-tetra-decanoyl-ACP:[acyl-carrier-protein] transferase | CoA + 2 H+ + 13-methyl-tetra-decanoyl-ACP ⇌ fa3coa + ACP | cytosol | 2.3.1.0 | NA23_RS04340 | -
rxn10208_c0: isopentadecanoyl-glycerol-3-phosphate O-acyltransferase | Glycerol-3-phosphate + fa3coa → CoA + 1-isopentadecanoyl-sn-glycerol 3-phosphate | cytosol | 2.3.1.15 | NA23_RS05305 | -
rxn10217_c0: isopentadecanoyl-1-acylglycerol-3-phosphate O-acyltransferase | fa3coa + 1-isopentadecanoyl-sn-glycerol 3-phosphate → CoA + H+ + 1,2-diisopentadecanoyl-sn-glycerol 3-phosphate | cytosol | 2.3.1.51 | NA23_RS06590 | -
rxn10256_c0: isopentadecanoyl-Diacylglycerol kinase | ATP + 1,2-Diisopentadecanoyl-sn-glycerol ⇌ ADP + 1,2-diisopentadecanoyl-sn-glycerol 3-phosphate | cytosol | 2.7.1.107 | NA23_RS05615 | -
rxn10223_c0: isopentadecanoyl-phosphatidate cytidylyltransferase | CTP + 1,2-diisopentadecanoyl-sn-glycerol 3-phosphate ⇌ PPi + H+ + CDP-1,2-diisopentadecanoylglycerol | cytosol | 2.7.7.41 | NA23_RS00340 | -
rxn10262_c0: isopentadecanoyl-CDPdiacylglycerol:sn-glycerol-3-phosphate 3-phosphatidyltransferase | Glycerol-3-phosphate + CDP-1,2-diisopentadecanoylglycerol ⇌ CMP + Diisopentadecanoylphosphatidylglycerophosphate | cytosol | 2.7.8.5 | NA23_RS08190 | -
rxn10268_c0: isopentadecanoyl-Phosphatidylglycerophosphate phosphohydrolase | H2O + Diisopentadecanoylphosphatidylglycerophosphate → Phosphate + H+ + Diisopentadecanoylphosphatidylglycerol | cytosol | 3.1.3.27 | NA23_RS03220 | -
rxn05358_c0: 2-methylbutanoyl-CoA:[acyl-carrier-protein] transferase | 2-Methylbutyryl-CoA + ACP ⇌ CoA + H+ + 2-methylbutyryl-ACP | cytosol | 2.3.1.0 | NA23_RS04340 | -
rxn05359_c0: 4-methyl-3-oxo-hexanoyl-ACP:malonyl-[acyl-carrier-protein] C-acyltransferase (decarboxylating) | Malonyl-acyl-carrierprotein- + 2-methylbutyryl-ACP → CO2 + ACP + 4-methyl-3-oxo-hexanoyl-ACP | cytosol | 2.3.1.0 | NA23_RS03475 and NA23_RS04355 | -
rxn05408_c0: 2-methylpropionyl-CoA:[acyl-carrier-protein] transferase | Isobutyryl-CoA + ACP ⇌ CoA + H+ + isobutyryl-ACP | cytosol | 2.3.1.0 | NA23_RS04340 | -
rxn05409_c0: 2-methylpropionyl-ACP:malonyl-[acyl-carrier-protein] C-acyltransferase (decarboxylating) | Malonyl-acyl-carrierprotein- + isobutyryl-ACP → CO2 + ACP + 4-methyl-3-oxo-pentanoyl-ACP | cytosol | 2.3.1.0 | NA23_RS03475 and NA23_RS04355 | -
rxn05452_c0: 14-methyl-hexa-decanoyl-ACP:[acyl-carrier-protein] transferase | CoA + 2 H+ + 14-methyl-hexa-decanoyl-ACP ⇌ fa12coa + ACP | cytosol | 2.3.1.0 | NA23_RS04340 | -
rxn10215_c0: anteisoheptadecanoyl-1-acylglycerol-3-phosphate O-acyltransferase | fa12coa + 1-anteisoheptadecanoyl-sn-glycerol 3-phosphate → CoA + H+ + 1,2-dianteisoheptadecanoyl-sn-glycerol 3-phosphate | cytosol | 2.3.1.51 | NA23_RS06590 | -
rxn10254_c0: anteisoheptadecanoyl-Diacylglycerol kinase | ATP + 1,2-Dianteisoheptadecanoyl-sn-glycerol ⇌ ADP + 1,2-dianteisoheptadecanoyl-sn-glycerol 3-phosphate | cytosol | 2.7.1.107 | NA23_RS05615 | -
rxn10221_c0: anteisoheptadecanoyl-phosphatidate cytidylyltransferase | CTP + 1,2-dianteisoheptadecanoyl-sn-glycerol 3-phosphate ⇌ PPi + H+ + CDP-1,2-dianteisoheptadecanoylglycerol | cytosol | 2.7.7.41 | NA23_RS00340 | -
rxn10260_c0: anteisoheptadecanoyl-CDPdiacylglycerol:sn-glycerol-3-phosphate 3-phosphatidyltransferase | Glycerol-3-phosphate + CDP-1,2-dianteisoheptadecanoylglycerol ⇌ CMP + Dianteisoheptadecanoylphosphatidylglycerophosphate | cytosol | 2.7.8.5 | NA23_RS08190 | -
rxn10266_c0: anteisoheptadecanoyl-Phosphatidylglycerophosphate phosphohydrolase | H2O + Dianteisoheptadecanoylphosphatidylglycerophosphate → Phosphate + H+ + Dianteisoheptadecanoylphosphatidylglycerol | cytosol | 3.1.3.27 | NA23_RS03220 | -
rxn10338_c0: anteisoheptadecanoyl-cardiolipin synthase | 2 Dianteisoheptadecanoylphosphatidylglycerol → Glycerol + Anteisoheptadecanoylcardiolipin (B. subtilis) | cytosol | - | - | -
bio1_biomass: GramNegativeBiomass auto biomass | 35.5403 H2O + 40.1102 ATP + 0.00309647 NAD + 0.00309647 NADP + 0.00309647 CoA + 0.00309647 FAD + 0.00309647 Pyridoxal phosphate + 0.00309647 S-Adenosyl-L-methionine + 0.219088 L-Glutamate + 0.00309647 Heme + 0.00309647 Mn2+ + 0.50987 Glycine + 0.00309647 Zn2+ + 0.427934 L-Alanine + 0.135407 GTP + 0.285438 L-Lysine + 0.200831 L-Aspartate + 0.00309647 GSH + 0.00309647 Sulfate + 0.246697 L-Arginine + 0.0841036 CTP + 0.219088 L-Glutamine + 0.179456 L-Serine + 0.00309647 TPP + 0.00309647 Cu2+ + 0.127801 L-Methionine + 0.0908319 UTP + 0.00309647 Ca2+ + 0.0472019 L-Tryptophan + 0.154519 L-Phenylalanine + 0.120677 L-Tyrosine + 0.0761465 L-Cysteine + 0.00309647 Tetrahydrofolate + 0.00309647 Cl- + 0.375389 L-Leucine + 0.0190023 dATP + 0.00309647 Putrescine + 0.0792636 L-Histidine + 0.184355 L-Proline + 0.200831 L-Asparagine + 0.00309647 Co2+ + 0.352233 L-Valine + 0.211073 L-Threonine + 0.00309647 Calomide + 0.00309647 10-Formyltetrahydrofolate + 0.00309647 K+ + 0.00309647 Riboflavin + 0.0130421 dGTP + 0.00309647 Mg + 0.00309647 Spermidine + 0.241799 L-Isoleucine + 0.00309647 5-Methyltetrahydrofolate + 0.0130421 dCTP + 0.0190023 TTP + 0.00309647 Siroheme + 0.0250106 Bactoprenyl diphosphate + 0.00309647 Fe2+ + 0.00309647 fe3 + 0.00309647 ACP + 0.00309647 2-Demethylmenaquinone 8 + 0.0250106 core oligosaccharide lipid A + 0.00309647 Menaquinone 8 + 0.010648 phosphatidylethanolamine dioctadecanoyl + 0.010648 Phosphatidylglycerol dioctadecanoyl + 0.00309647 Ubiquinone-8 + 0.0250106 Peptidoglycan polymer (n subunits) + 0.010648 Diisoheptadecanoylphosphatidylethanolamine + 0.010648 Dianteisoheptadecanoylphosphatidylethanolamine + 0.010648 Diisoheptadecanoylphosphatidylglycerol + 0.010648 Dianteisoheptadecanoylphosphatidylglycerol + 0.010648 Stearoylcardiolipin (B. subtilis) + 0.010648 Isoheptadecanoylcardiolipin (B. subtilis) + 0.010648 Anteisoheptadecanoylcardiolipin (B. subtilis) + Protein biosynthesis + DNA replication + RNA transcription → 40 ADP + 39.9969 Phosphate + 0.484607 PPi + 40 H+ + 0.00309647 Dimethylbenzimidazole + 0.00309647 Cobinamide + Biomass + 0.00309647 apo-ACP + 0.0250106 Peptidoglycan polymer (n-1 subunits) | cytosol | - | - | -
rxn10199_c0: Peptidoglycan subunit synthesis | Undecaprenyl-diphospho-N-acetylmuramoyl--N-acetylglucosamine-L-ala-D-glu-meso-2-6-diaminopimeloyl-D-ala-D-ala + Peptidoglycan polymer (n-1 subunits) ⇌ Bactoprenyl diphosphate + Peptidoglycan polymer (n subunits) | cytosol | - | NA23_RS05640 | -
rxn10227_c0: anteisoheptadecanoyl-CDPdiacylglycerol-serine O-phosphatidyltransferase | L-Serine + CDP-1,2-dianteisoheptadecanoylglycerol → CMP + 2 H+ + Dianteisoheptadecanoylphosphatidylserine | cytosol | 2.7.8.8 | - | -
rxn10233_c0: anteisoheptadecanoyl-phosphatidylserine decarboxylase | 2 H+ + Dianteisoheptadecanoylphosphatidylserine → CO2 + Dianteisoheptadecanoylphosphatidylethanolamine | cytosol | 4.1.1.65 | - | -
rxn10206_c0: anteisoheptadecanoyl-glycerol-3-phosphate O-acyltransferase | Glycerol-3-phosphate + fa12coa → CoA + 1-anteisoheptadecanoyl-sn-glycerol 3-phosphate | cytosol | 2.3.1.15 | NA23_RS05305 | -
rxn05451_c0: 12-methyl-tetra-decanoyl-ACP:[acyl-carrier-protein] transferase | CoA + 2 H+ + 12-methyl-tetra-decanoyl-ACP ⇌ fa4coa + ACP | cytosol | 2.3.1.0 | NA23_RS04340 | -
rxn10209_c0: anteisopentadecanoyl-glycerol-3-phosphate O-acyltransferase | Glycerol-3-phosphate + fa4coa → CoA + 1-anteisopentadecanoyl-sn-glycerol 3-phosphate | cytosol | 2.3.1.15 | NA23_RS05305 | -
rxn10218_c0: anteisopentadecanoyl-1-acylglycerol-3-phosphate O-acyltransferase | fa4coa + 1-anteisopentadecanoyl-sn-glycerol 3-phosphate → CoA + H+ + 1,2-dianteisopentadecanoyl-sn-glycerol 3-phosphate | cytosol | 2.3.1.51 | NA23_RS06590 | -
rxn10224_c0: anteisopentadecanoyl-phosphatidate cytidylyltransferase | CTP + 1,2-dianteisopentadecanoyl-sn-glycerol 3-phosphate ⇌ PPi + H+ + CDP-1,2-dianteisopentadecanoylglycerol | cytosol | 2.7.7.41 | NA23_RS00340 | -
rxn10263_c0: anteisopentadecanoyl-CDPdiacylglycerol:sn-glycerol-3-phosphate 3-phosphatidyltransferase | Glycerol-3-phosphate + CDP-1,2-dianteisopentadecanoylglycerol ⇌ CMP + Dianteisopentadecanoylphosphatidylglycerophosphate | cytosol | 2.7.8.5 | NA23_RS08190 | -
rxn10269_c0: anteisopentadecanoyl-Phosphatidylglycerophosphate phosphohydrolase | H2O + Dianteisopentadecanoylphosphatidylglycerophosphate → Phosphate + H+ + Dianteisopentadecanoylphosphatidylglycerol | cytosol | 3.1.3.27 | NA23_RS03220 | -
rxn10257_c0: anteisopentadecanoyl-Diacylglycerol kinase | ATP + 1,2-Dianteisopentadecanoyl-sn-glycerol ⇌ ADP + 1,2-dianteisopentadecanoyl-sn-glycerol 3-phosphate | cytosol | 2.7.1.107 | NA23_RS05615 | -
rxn05455_c0: 12-methyl-tridecanoyl-ACP:[acyl-carrier-protein] transferase | CoA + 2 H+ + 12-methyl-tridecanoyl-ACP ⇌ fa1coa + ACP | cytosol | 2.3.1.0 | NA23_RS04340 | -
rxn10216_c0: isotetradecanoyl-1-acylglycerol-3-phosphate O-acyltransferase | fa1coa + 1-isotetradecanoyl-sn-glycerol 3-phosphate → CoA + H+ + 1,2-diisotetradecanoyl-sn-glycerol 3-phosphate | cytosol | 2.3.1.51 | NA23_RS06590 | -
rxn10222_c0: isotetradecanoyl-phosphatidate cytidylyltransferase | CTP + 1,2-diisotetradecanoyl-sn-glycerol 3-phosphate ⇌ PPi + H+ + CDP-1,2-diisotetradecanoylglycerol | cytosol | 2.7.7.41 | NA23_RS00340 | -
rxn10261_c0: isotetradecanoyl-CDPdiacylglycerol:sn-glycerol-3-phosphate 3-phosphatidyltransferase | Glycerol-3-phosphate + CDP-1,2-diisotetradecanoylglycerol ⇌ CMP + Diisotetradecanoylphosphatidylglycerophosphate | cytosol | 2.7.8.5 | NA23_RS08190 | -
rxn10267_c0: isotetradecanoyl-Phosphatidylglycerophosphate phosphohydrolase | H2O + Diisotetradecanoylphosphatidylglycerophosphate → Phosphate + H+ + Diisotetradecanoylphosphatidylglycerol | cytosol | 3.1.3.27 | NA23_RS03220 | -
rxn10255_c0: isotetradecanoyl-Diacylglycerol kinase | ATP + 1,2-Diisotetradecanoyl-sn-glycerol ⇌ ADP + 1,2-diisotetradecanoyl-sn-glycerol 3-phosphate | cytosol | 2.7.1.107 | NA23_RS05615 | -
rxn10207_c0: isotetradecanoyl-glycerol-3-phosphate O-acyltransferase | Glycerol-3-phosphate + fa1coa → CoA + 1-isotetradecanoyl-sn-glycerol 3-phosphate | cytosol | 2.3.1.15 | NA23_RS05305 | -
rxn05454_c0: 15-methyl-hexa-decanoyl-ACP:[acyl-carrier-protein] transferase | CoA + 2 H+ + 15-methyl-hexa-decanoyl-ACP ⇌ fa11coa + ACP | cytosol | 2.3.1.0 | NA23_RS04340 | -
rxn10205_c0: isoheptadecanoyl-glycerol-3-phosphate O-acyltransferase | Glycerol-3-phosphate + fa11coa → CoA + 1-isoheptadecanoyl-sn-glycerol 3-phosphate | cytosol | 2.3.1.15 | NA23_RS05305 | -
rxn10214_c0: isoheptadecanoyl-1-acylglycerol-3-phosphate O-acyltransferase | fa11coa + 1-isoheptadecanoyl-sn-glycerol 3-phosphate → CoA + H+ + 1,2-diisoheptadecanoyl-sn-glycerol 3-phosphate | cytosol | 2.3.1.51 | NA23_RS06590 | -
rxn10253_c0: isoheptadecanoyl-Diacylglycerol kinase | ATP + 1,2-Diisoheptadecanoyl-sn-glycerol ⇌ ADP + 1,2-diisoheptadecanoyl-sn-glycerol 3-phosphate | cytosol | 2.7.1.107 | NA23_RS05615 | -
rxn10220_c0: isoheptadecanoyl-phosphatidate cytidylyltransferase | CTP + 1,2-diisoheptadecanoyl-sn-glycerol 3-phosphate ⇌ PPi + H+ + CDP-1,2-diisoheptadecanoylglycerol | cytosol | 2.7.7.41 | NA23_RS00340 | -
rxn10259_c0: isoheptadecanoyl-CDPdiacylglycerol:sn-glycerol-3-phosphate 3-phosphatidyltransferase | Glycerol-3-phosphate + CDP-1,2-diisoheptadecanoylglycerol ⇌ CMP + Diisoheptadecanoylphosphatidylglycerophosphate | cytosol | 2.7.8.5 | NA23_RS08190 | -
rxn10265_c0: isoheptadecanoyl-Phosphatidylglycerophosphate phosphohydrolase | H2O + Diisoheptadecanoylphosphatidylglycerophosphate → Phosphate + H+ + Diisoheptadecanoylphosphatidylglycerol | cytosol | 3.1.3.27 | NA23_RS03220 | -
rxn10337_c0: isoheptadecanoyl-cardiolipin synthase | 2 Diisoheptadecanoylphosphatidylglycerol → Glycerol + Isoheptadecanoylcardiolipin (B. subtilis) | cytosol | - | - | -
rxn10226_c0: isoheptadecanoyl-CDPdiacylglycerol-serine O-phosphatidyltransferase | L-Serine + CDP-1,2-diisoheptadecanoylglycerol → CMP + 2 H+ + Diisoheptadecanoylphosphatidylserine | cytosol | 2.7.8.8 | - | -
rxn10232_c0: isoheptadecanoyl-phosphatidylserine decarboxylase | 2 H+ + Diisoheptadecanoylphosphatidylserine → CO2 + Diisoheptadecanoylphosphatidylethanolamine | cytosol | 4.1.1.65 | - | -
rxn05383_c0: 3-methylbutanoyl-CoA:[acyl-carrier-protein] transferase | Isovaleryl-CoA + ACP ⇌ CoA + H+ + isovaleryl-ACP | cytosol | 2.3.1.0 | NA23_RS04340 | -
rxn05384_c0: 3-methylbutanoyl-ACP:malonyl-[acyl-carrier-protein] C-acyltransferase (decarboxylating) | Malonyl-acyl-carrierprotein- + isovaleryl-ACP → CO2 + ACP + 5-methyl-3-oxo-hexanoyl-ACP | cytosol | 2.3.1.0 | NA23_RS03475 and NA23_RS04355 | -
rxn05385_c0: 5-methyl-3-oxo-hexanoyl-ACP:NADP+ oxidoreductase | NADPH + H+ + 5-methyl-3-oxo-hexanoyl-ACP ⇌ NADP + 5-methyl-3-hydroxy-hexanoyl-ACP | cytosol | 1.1.1.0 | NA23_RS04330 and NA23_RS01205 | -
rxn05386_c0: 5-methyl-3-hydroxy-hexanoyl-ACP hydro-lyase | 5-methyl-3-hydroxy-hexanoyl-ACP → H2O + 5-methyl-trans-hex-2-enoyl-ACP | cytosol | 4.2.1.0 | - | -
rxn05439_c0: 5-methyl-trans-hex-2-enoyl-ACP:NAD+ oxidoreductase (A-specific) | NADH + H+ + 5-methyl-trans-hex-2-enoyl-ACP → NAD + 5-methyl-hexanoyl-ACP | cytosol | 1.3.1.0 | - | -
rxn05388_c0: 5-methyl-hexanoyl-ACP:malonyl-[acyl-carrier-protein] C-acyltransferase (decarboxylating) | Malonyl-acyl-carrierprotein- + 5-methyl-hexanoyl-ACP → CO2 + ACP + 7-methyl-3-oxo-octanoyl-ACP | cytosol | 2.3.1.0 | NA23_RS03475 and NA23_RS04355 | -
rxn05389_c0: 7-methyl-3-oxo-octanoyl-ACP:NADP+ oxidoreductase | NADPH + H+ + 7-methyl-3-oxo-octanoyl-ACP ⇌ NADP + 7-methyl-3-hydroxy-octanoyl-ACP | cytosol | 1.1.1.0 | NA23_RS04330 and NA23_RS01205 | -
rxn05390_c0: 7-methyl-3-hydroxy-octanoyl-ACP hydro-lyase | 7-methyl-3-hydroxy-octanoyl-ACP → H2O + 7-methyl-trans-oct-2-enoyl-ACP | cytosol | 4.2.1.0 | - | -
rxn05440_c0: 7-methyl-trans-oct-2-enoyl-ACP:NAD+ oxidoreductase (A-specific) | NADH + H+ + 7-methyl-trans-oct-2-enoyl-ACP → NAD + 7-methyl-octanoyl-ACP | cytosol | 1.3.1.0 | - | -
rxn05392_c0: 7-methyl-octanoyl-ACP:malonyl-[acyl-carrier-protein] C-acyltransferase (decarboxylating) | Malonyl-acyl-carrierprotein- + 7-methyl-octanoyl-ACP → CO2 + ACP + 9-methyl-3-oxo-decanoyl-ACP | cytosol | 2.3.1.0 | NA23_RS03475 and NA23_RS04355 | -
rxn05393_c0: 9-methyl-3-oxo-decanoyl-ACP:NADP+ oxidoreductase | NADPH + H+ + 9-methyl-3-oxo-decanoyl-ACP ⇌ NADP + 9-methyl-3-hydroxy-decanoyl-ACP | cytosol | 1.1.1.0 | NA23_RS04330 and NA23_RS01205 | -
rxn05394_c0: 9-methyl-3-hydroxy-decanoyl-ACP hydro-lyase | 9-methyl-3-hydroxy-decanoyl-ACP → H2O + 9-methyl-trans-dec-2-enoyl-ACP | cytosol | 4.2.1.0 | - | -
rxn05441_c0: 9-methyl-trans-dec-2-enoyl-ACP:NAD+ oxidoreductase (A-specific) | NADH + H+ + 9-methyl-trans-dec-2-enoyl-ACP → NAD + 9-methyl-decanoyl-ACP | cytosol | 1.3.1.0 | - | -
rxn05396_c0: 9-methyl-decanoyl-ACP:malonyl-[acyl-carrier-protein] C-acyltransferase (decarboxylating) | Malonyl-acyl-carrierprotein- + 9-methyl-decanoyl-ACP → CO2 + ACP + 11-methyl-3-oxo-dodecanoyl-ACP | cytosol | 2.3.1.0 | NA23_RS03475 and NA23_RS04355 | -
rxn05397_c0: 11-methyl-3-oxo-dodecanoyl-ACP:NADP+ oxidoreductase | NADPH + H+ + 11-methyl-3-oxo-dodecanoyl-ACP ⇌ NADP + 11-methyl-3-hydroxy-dodecanoyl-ACP | cytosol | 1.1.1.0 | NA23_RS04330 and NA23_RS01205 | -
rxn05398_c0: 11-methyl-3-hydroxy-dodecanoyl-ACP hydro-lyase | 11-methyl-3-hydroxy-dodecanoyl-ACP → H2O + 11-methyl-trans-dodec-2-enoyl-ACP | cytosol | 4.2.1.0 | - | -
rxn05442_c0: 11-methyl-trans-dodec-2-enoyl-ACP:NAD+ oxidoreductase (A-specific) | NADH + H+ + 11-methyl-trans-dodec-2-enoyl-ACP → NAD + 11-methyl-dodecanoyl-ACP | cytosol | 1.3.1.0 | - | -
rxn05400_c0: 11-methyl-dodecanoyl-ACP:malonyl-[acyl-carrier-protein] C-acyltransferase (decarboxylating) | Malonyl-acyl-carrierprotein- + 11-methyl-dodecanoyl-ACP → CO2 + ACP + 13-methyl-3-oxo-tetra-decanoyl-ACP | cytosol | 2.3.1.0 | NA23_RS03475 and NA23_RS04355 | -
rxn05401_c0: 13-methyl-3-oxo-tetra-decanoyl-ACP:NADP+ oxidoreductase | NADPH + H+ + 13-methyl-3-oxo-tetra-decanoyl-ACP ⇌ NADP + 13-methyl-3-hydroxy-tetra-decanoyl-ACP | cytosol | 1.1.1.0 | NA23_RS04330 and NA23_RS01205 | -
rxn05402_c0: 13-methyl-3-hydroxy-tetra-decanoyl-ACP hydro-lyase | 13-methyl-3-hydroxy-tetra-decanoyl-ACP → H2O + 13-methyl-trans-tetra-dec-2-enoyl-ACP | cytosol | 4.2.1.0 | - | -
rxn05443_c0: 13-methyl-trans-tetra-dec-2-enoyl-ACP:NAD+ oxidoreductase (A-specific) | NADH + H+ + 13-methyl-trans-tetra-dec-2-enoyl-ACP → NAD + 13-methyl-tetra-decanoyl-ACP | cytosol | 1.3.1.0 | - | -
rxn05404_c0: 13-methyl-tetra-decanoyl-ACP:malonyl-[acyl-carrier-protein] C-acyltransferase (decarboxylating) | Malonyl-acyl-carrierprotein- + 13-methyl-tetra-decanoyl-ACP → CO2 + ACP + 15-methyl-3-oxo-hexa-decanoyl-ACP | cytosol | 2.3.1.0 | NA23_RS03475 and NA23_RS04355 | -
rxn05405_c0: 15-methyl-3-oxo-hexa-decanoyl-ACP:NADP+ oxidoreductase | NADPH + H+ + 15-methyl-3-oxo-hexa-decanoyl-ACP ⇌ NADP + 15-methyl-3-hydroxy-hexa-decanoyl-ACP | cytosol | 1.1.1.0 | NA23_RS04330 and NA23_RS01205 | -
rxn05406_c0: 15-methyl-3-hydroxy-hexa-decanoyl-ACP hydro-lyase | 15-methyl-3-hydroxy-hexa-decanoyl-ACP → H2O + 15-methyl-trans-hexa-dec-2-enoyl-ACP | cytosol | 4.2.1.0 | - | -
rxn05444_c0: 15-methyl-trans-hexa-dec-2-enoyl-ACP:NAD+ oxidoreductase (A-specific) | NADH + H+ + 15-methyl-trans-hexa-dec-2-enoyl-ACP → NAD + 15-methyl-hexa-decanoyl-ACP | cytosol | 1.3.1.0 | - | -
rxn05410_c0: 4-methyl-3-oxo-pentanoyl-ACP:NADP+ oxidoreductase | NADPH + H+ + 4-methyl-3-oxo-pentanoyl-ACP ⇌ NADP + 4-methyl-3-hydroxy-pentanoyl-ACP | cytosol | 1.1.1.0 | NA23_RS04330 and NA23_RS01205 | -
rxn05360_c0: 4-methyl-3-oxo-hexanoyl-ACP:NADP+ oxidoreductase | NADPH + H+ + 4-methyl-3-oxo-hexanoyl-ACP ⇌ NADP + 4-methyl-3-hydroxy-hexanoyl-ACP | cytosol | 1.1.1.0 | NA23_RS04330 and NA23_RS01205 | -
rxn05361_c0: 4-methyl-3-hydroxy-hexanoyl-ACP hydro-lyase | 4-methyl-3-hydroxy-hexanoyl-ACP → H2O + 4-methyl-trans-hex-2-enoyl-ACP | cytosol | 4.2.1.0 | - | -
rxn05433_c0: 4-methyl-trans-hex-2-enoyl-ACP:NAD+ oxidoreductase (A-specific) | NADH + H+ + 4-methyl-trans-hex-2-enoyl-ACP → NAD + 4-methyl-hexanoyl-ACP | cytosol | 1.3.1.0 | - | -
rxn05363_c0: 4-methyl-hexanoyl-ACP:malonyl-[acyl-carrier-protein] C-acyltransferase (decarboxylating) | Malonyl-acyl-carrierprotein- + 4-methyl-hexanoyl-ACP → CO2 + ACP + 6-methyl-3-oxo-octanoyl-ACP | cytosol | 2.3.1.0 | NA23_RS03475 and NA23_RS04355 | -
rxn05364_c0: 6-methyl-3-oxo-octanoyl-ACP:NADP+ oxidoreductase | NADPH + H+ + 6-methyl-3-oxo-octanoyl-ACP ⇌ NADP + 6-methyl-3-hydroxy-octanoyl-ACP | cytosol | 1.1.1.0 | NA23_RS04330 and NA23_RS01205 | -
rxn05365_c0: 6-methyl-3-hydroxy-octanoyl-ACP hydro-lyase | 6-methyl-3-hydroxy-octanoyl-ACP → H2O + 6-methyl-trans-oct-2-enoyl-ACP | cytosol | 4.2.1.0 | - | -
rxn05434_c0: 6-methyl-trans-oct-2-enoyl-ACP:NAD+ oxidoreductase (A-specific) | NADH + H+ + 6-methyl-trans-oct-2-enoyl-ACP → NAD + 6-methyl-octanoyl-ACP | cytosol | 1.3.1.0 | - | -
rxn05367_c0: 6-methyl-octanoyl-ACP:malonyl-[acyl-carrier-protein] C-acyltransferase (decarboxylating) | Malonyl-acyl-carrierprotein- + 6-methyl-octanoyl-ACP → CO2 + ACP + 8-methyl-3-oxo-decanoyl-ACP | cytosol | 2.3.1.0 | NA23_RS03475 and NA23_RS04355 | -
rxn05368_c0: 8-methyl-3-oxo-decanoyl-ACP:NADP+ oxidoreductase | NADPH + H+ + 8-methyl-3-oxo-decanoyl-ACP ⇌ NADP + 8-methyl-3-hydroxy-decanoyl-ACP | cytosol | 1.1.1.0 | NA23_RS04330 and NA23_RS01205 | -
rxn05369_c0: 8-methyl-3-hydroxy-decanoyl-ACP hydro-lyase | 8-methyl-3-hydroxy-decanoyl-ACP → H2O + 8-methyl-trans-dec-2-enoyl-ACP | cytosol | 4.2.1.0 | - | -
rxn05435_c0: 8-methyl-trans-dec-2-enoyl-ACP:NAD+ oxidoreductase (A-specific) | NADH + H+ + 8-methyl-trans-dec-2-enoyl-ACP → NAD + 8-methyl-decanoyl-ACP | cytosol | 1.3.1.0 | - | -
rxn05371_c0: 8-methyl-decanoyl-ACP:malonyl-[acyl-carrier-protein] C-acyltransferase (decarboxylating) | Malonyl-acyl-carrierprotein- + 8-methyl-decanoyl-ACP → CO2 + ACP + 10-methyl-3-oxo-dodecanoyl-ACP | cytosol | 2.3.1.0 | NA23_RS03475 and NA23_RS04355 | -